A KEGG organism pathway
Organism: Dermochelys coriacea (leatherback sea turtle) (Eukaryotes > Animals > Reptiles > Testudines)
Genes are placed on KEGG's reference pathway by orthology. The organism may not use every step.

Reactions:
  Thiamin monophosphate => Thiamine. Thiamin monophosphate + H2O <=> Thiamine + Orthophosphate (R02135, EC 3.1.3.1, 3.1.3.2). Catalysed by alkaline phosphatase: ALPL (119845116), 119861298, 119861309; low molecular weight phosphotyrosine protein phosphatase: ACP1 (119853429).
  Thiamine => Thiamin diphosphate. ATP + Thiamine <=> AMP + Thiamin diphosphate (R00619, EC 2.7.6.2). Catalysed by thiamine pyrophosphokinase: TPK1 (119850982).
  Thiamin diphosphate => Thiamin monophosphate. Thiamin diphosphate + H2O <=> Thiamin monophosphate + Orthophosphate (R00615, EC 3.6.1.15). Catalysed by nucleoside-triphosphatase: NTPCR (119854021).
  Thiamin triphosphate => Thiamin diphosphate. Thiamin triphosphate + H2O <=> Thiamin diphosphate + Orthophosphate (R00618, EC 3.6.1.28). Catalysed by thiamine-triphosphatase: THTPA (119842302).
  Thiamin diphosphate => Thiamin triphosphate. Thiamin diphosphate + ADP <=> Thiamin triphosphate + AMP (R11319, EC 2.7.4.3). Catalysed by adenylate kinase: AK8 (119844308), AK1 (119844406), AK2 (119845467), 119846017, AK7 (119856646), 119859382, AK5 (119859651), AK4 (119860617).
  [Enzyme]-cysteine + L-Cysteine => [Enzyme]-S-sulfanylcysteine. [Enzyme]-cysteine + L-Cysteine <=> [Enzyme]-S-sulfanylcysteine + L-Alanine (R07460, EC 2.8.1.7). Catalysed by cysteine desulfurase: NFS1 (119841815).

The pathway described above: Thiamine metabolism - Dermochelys coriacea (leatherback sea turtle)
KEGG pathway dcc00730
Class: Metabolism > Metabolism of cofactors and vitamins
